L-histidine biosynthesis in Streptomyces mobaraensis

Class: Amino-acid biosynthesis. Proteins placed by automatic annotation (unreviewed entries).

Sub-pathway: L-histidine from 5-phospho-alpha-D-ribose 1-diphosphate
Step 1 of 9: ATP phosphoribosyltransferase (EC 2.4.2.17). Genes: hisG (FRZ00_28640, A0A5N5W1S2)
  1-(5-phospho-beta-D-ribosyl)-ATP + diphosphate = 5-phospho-alpha-D-ribose 1-diphosphate + ATP [RHEA:18473]
Step 2 of 9: phosphoribosyl-ATP diphosphatase (EC 3.6.1.31). Genes: hisE (FRZ00_28645, A0A5N5W038)
  1-(5-phospho-beta-D-ribosyl)-ATP + H2O = 1-(5-phospho-beta-D-ribosyl)-5'-AMP + diphosphate + H(+) [RHEA:22828]
Step 3 of 9: phosphoribosyl-AMP cyclohydrolase (EC 3.5.4.19); phosphoribosyl-ATP diphosphatase (EC 3.6.1.31). Genes: hisI (FRZ00_18900, A0A5N5W5M2)
  1-(5-phospho-beta-D-ribosyl)-5'-AMP + H2O = 1-(5-phospho-beta-D-ribosyl)-5-[(5-phospho-beta-D-ribosylamino)methylideneamino]imidazole-4-carboxamide [RHEA:20049]
  1-(5-phospho-beta-D-ribosyl)-ATP + H2O = 1-(5-phospho-beta-D-ribosyl)-5'-AMP + diphosphate + H(+) [RHEA:22828]
Step 4 of 9: 1-(5-phosphoribosyl)-5-[(5-phosphoribosylamino)methylideneamino]imidazole-4-carboxamide isomerase (EC 5.3.1.16); phosphoribosylanthranilate isomerase (EC 5.3.1.24). Genes: priA (FRZ00_18925, A0A5N5W5L3)
  1-(5-phospho-beta-D-ribosyl)-5-[(5-phospho-beta-D-ribosylamino)methylideneamino]imidazole-4-carboxamide = 5-[(5-phospho-1-deoxy-D-ribulos-1-ylimino)methylamino]-1-(5-phospho-beta-D-ribosyl)imidazole-4-carboxamide [RHEA:15469]
  N-(5-phospho-beta-D-ribosyl)anthranilate = 1-(2-carboxyphenylamino)-1-deoxy-D-ribulose 5-phosphate [RHEA:21540]
Step 5 of 9: imidazole glycerol-phosphate synthase (EC 4.3.2.10). Genes: hisF (FRZ00_18915, A0A5N5W607)
  5-[(5-phospho-1-deoxy-D-ribulos-1-ylimino)methylamino]-1-(5-phospho-beta-D-ribosyl)imidazole-4-carboxamide + L-glutamine = D-erythro-1-(imidazol-4-yl)glycerol 3-phosphate + 5-amino-1-(5-phospho-beta-D-ribosyl)imidazole-4-carboxamide + L-glutamate + H(+) [RHEA:24793]
Step 5 of 9: imidazole glycerol-phosphate synthase (EC 4.3.2.10); glutaminase (EC 3.5.1.2). Genes: hisH (FRZ00_18930, A0A5N5W791)
  5-[(5-phospho-1-deoxy-D-ribulos-1-ylimino)methylamino]-1-(5-phospho-beta-D-ribosyl)imidazole-4-carboxamide + L-glutamine = D-erythro-1-(imidazol-4-yl)glycerol 3-phosphate + 5-amino-1-(5-phospho-beta-D-ribosyl)imidazole-4-carboxamide + L-glutamate + H(+) [RHEA:24793]
  L-glutamine + H2O = L-glutamate + NH4(+) [RHEA:15889]
Step 6 of 9: imidazoleglycerol-phosphate dehydratase (EC 4.2.1.19). Genes: hisB (FRZ00_18935, A0A5N5W5L9)
  D-erythro-1-(imidazol-4-yl)glycerol 3-phosphate = 3-(imidazol-4-yl)-2-oxopropyl phosphate + H2O [RHEA:11040]
Step 7 of 9: histidinol-phosphate transaminase (EC 2.6.1.9). Genes: hisC (FRZ00_18940, A0A5N5W774)
  L-histidinol phosphate + 2-oxoglutarate = 3-(imidazol-4-yl)-2-oxopropyl phosphate + L-glutamate [RHEA:23744]
Step 8 of 9: histidinol-phosphatase (EC 3.1.3.15). Genes: hisN (FRZ00_02735, A0A5N5WEW1)
  L-histidinol phosphate + H2O = L-histidinol + phosphate [RHEA:14465]
Step 9 of 9: histidinol dehydrogenase (EC 1.1.1.23). Genes: hisD (FRZ00_18945, A0A5N5W6Y8)
  L-histidinol + 2 NAD(+) + H2O = L-histidine + 2 NADH + 3 H(+) [RHEA:20641]
